# RNA processing > pre-mRNA splicing > U12-type-intron-specific minor spliceosome > U11/U12 small nuclear ribonucleoprotein particle (snRNP) > protein factor (U11/U12-25K)

Organism: Pisum sativum
Source: MapMan bin assignment (PLAZA 5.0)

Genes assigned to this bin (1):
- Psat6g203000

Identifier: 16.2.4.2.2
Parent bin: RNA processing > pre-mRNA splicing > U12-type-intron-specific minor spliceosome > U11/U12 small nuclear ribonucleoprotein particle (snRNP)
